# Histidine metabolism - Micromonospora craniellae
KEGG pathway mcra00340
Organism: Micromonospora craniellae (Prokaryotes > Bacteria > Actinomycetota > Micromonospora)
Genes are placed on KEGG's reference pathway by orthology. The organism may not use every step.
Class: Metabolism > Amino acid metabolism

## Histidine biosynthesis, PRPP => histidine (module M00026, complete in this genome)
Step 1: 5-Phospho-alpha-D-ribose 1-diphosphate <=> 1-(5-Phospho-D-ribosyl)-ATP. 1-(5-Phospho-D-ribosyl)-ATP + Diphosphate <=> ATP + 5-Phospho-alpha-D-ribose 1-diphosphate (R01071, EC 2.4.2.17). Catalysed by ATP phosphoribosyltransferase: ID554_01950.
Step 2: 1-(5-Phospho-D-ribosyl)-ATP => Phosphoribosyl-AMP. 1-(5-Phospho-D-ribosyl)-ATP + H2O <=> Phosphoribosyl-AMP + Diphosphate (R04035, EC 3.6.1.31). Catalysed by phosphoribosyl-ATP pyrophosphohydrolase: ID554_01955.
Step 3: Phosphoribosyl-AMP => 5-(5-Phospho-D-ribosylaminoformimino)-1-(5-phosphoribosyl)-imidazole-4-carboxamide. Phosphoribosyl-AMP + H2O <=> 5-(5-Phospho-D-ribosylaminoformimino)-1-(5-phosphoribosyl)-imidazole-4-carboxamide (R04037, EC 3.5.4.19). Catalysed by phosphoribosyl-AMP cyclohydrolase: hisI (ID554_24205).
Step 4: 5-(5-Phospho-D-ribosylaminoformimino)-1-(5-phosphoribosyl)-imidazole-4-carboxamide <=> N-(5'-Phospho-D-1'-ribulosylformimino)-5-amino-1-(5''-phospho-D-ribosyl)-4-imidazolecarboxamide (R04640, EC 5.3.1.16). Catalysed by phosphoribosyl isomerase A: priA (ID554_24145).
Step 5: N-(5'-Phospho-D-1'-ribulosylformimino)-5-amino-1-(5''-phospho-D-ribosyl)-4-imidazolecarboxamide => D-erythro-1-(Imidazol-4-yl)glycerol 3-phosphate. N-(5'-Phospho-D-1'-ribulosylformimino)-5-amino-1-(5''-phospho-D-ribosyl)-4-imidazolecarboxamide + L-Glutamine <=> D-erythro-1-(Imidazol-4-yl)glycerol 3-phosphate + 1-(5'-Phosphoribosyl)-5-amino-4-imidazolecarboxamide + L-Glutamate (R04558, EC 4.3.2.10). Catalysed by imidazole glycerol-phosphate synthase subunit HisF: hisF (ID554_24150); imidazole glycerol-phosphate synthase subunit HisH: hisH (ID554_24135).
Step 6: D-erythro-1-(Imidazol-4-yl)glycerol 3-phosphate => 3-(Imidazol-4-yl)-2-oxopropyl phosphate. D-erythro-1-(Imidazol-4-yl)glycerol 3-phosphate <=> 3-(Imidazol-4-yl)-2-oxopropyl phosphate + H2O (R03457, EC 4.2.1.19). Catalysed by imidazoleglycerol-phosphate dehydratase: hisB (ID554_24125).
Step 7: 3-(Imidazol-4-yl)-2-oxopropyl phosphate <=> L-Histidinol phosphate. L-Histidinol phosphate + 2-Oxoglutarate <=> 3-(Imidazol-4-yl)-2-oxopropyl phosphate + L-Glutamate (R03243, EC 2.6.1.9). Catalysed by histidinol-phosphate aminotransferase: hisC (ID554_17535), ID554_21555, ID554_24120.
Step 8: L-Histidinol phosphate => L-Histidinol. L-Histidinol phosphate + H2O <=> L-Histidinol + Orthophosphate (R03013, EC 3.1.3.15). Catalysed by histidinol-phosphatase: hisN (ID554_20195).
Step 9: L-Histidinol => L-Histidinal. L-Histidinol + NAD+ <=> L-Histidinal + NADH + H+ (R03012, EC 1.1.1.23). Catalysed by histidinol dehydrogenase: hisD (ID554_24115).
Step 10: L-Histidinal => L-Histidine. L-Histidinal + H2O + NAD+ <=> L-Histidine + NADH + H+ (R01163, EC 1.1.1.23). Catalysed by histidinol dehydrogenase: hisD.

## Histidine degradation, histidine => N-formiminoglutamate => glutamate (module M00045, partly present)
Step 1: L-Histidine => Urocanate. L-Histidine <=> Urocanate + Ammonia (R01168, EC 4.3.1.3). Catalysed by histidine ammonia-lyase: hutH (ID554_06115).
Step 2: Urocanate => 4-Imidazolone-5-propanoate. 4-Imidazolone-5-propanoate <=> Urocanate + H2O (R02914, EC 4.2.1.49). Catalysed by urocanate hydratase: ID554_06095.
Step 3: 4-Imidazolone-5-propanoate => N-Formimino-L-glutamate. 4-Imidazolone-5-propanoate + H2O <=> N-Formimino-L-glutamate (R02288, EC 3.5.2.7). Catalysed by imidazolonepropionase: ID554_06110.
Step 4: N-Formimino-L-glutamate => N-Formyl-L-glutamate. Reaction R02286. No gene is listed for this step.
Step 5: N-Formyl-L-glutamate => L-Glutamate. Reaction R00525. No gene is listed for this step.

## Ergothioneine biosynthesis, bacteria, histidine => ergothioneine (module M01062, partly present)
Step 1: L-Glutamate + L-Cysteine => gamma-L-Glutamyl-L-cysteine. ATP + L-Glutamate + L-Cysteine <=> ADP + Orthophosphate + gamma-L-Glutamyl-L-cysteine (R00894, EC 6.3.2.2). Catalysed by glutamate---cysteine ligase: egtA (ID554_01390).
Step 2: New starting compound: L-Histidine => Hercynine. L-Histidine + 3 S-Adenosyl-L-methionine + H+ <=> Hercynine + 3 S-Adenosyl-L-homocysteine (R01169, EC 2.1.1.44). Catalysed by L-histidine Nalpha-methyltransferase: egtD (ID554_01375).
Step 3: gamma-L-Glutamyl-L-cysteine + Hercynine => gamma-L-Glutamyl-S-(hercyn-2-yl)-L-cysteine S-oxide. Hercynine + gamma-L-Glutamyl-L-cysteine + Oxygen <=> gamma-L-Glutamyl-S-(hercyn-2-yl)-L-cysteine S-oxide + H2O (R11013, EC 1.14.99.50). Catalysed by gamma-glutamyl hercynylcysteine S-oxide synthase: ID554_01385.
Step 4: gamma-L-Glutamyl-S-(hercyn-2-yl)-L-cysteine S-oxide => S-(Hercyn-2-yl)-L-cysteine S-oxide. gamma-L-Glutamyl-S-(hercyn-2-yl)-L-cysteine S-oxide + H2O <=> S-(Hercyn-2-yl)-L-cysteine S-oxide + L-Glutamate (R11021, EC 3.5.1.118). Catalysed by gamma-glutamyl hercynylcysteine S-oxide hydrolase: egtC (ID554_01380).
Step 5: S-(Hercyn-2-yl)-L-cysteine S-oxide => Ergothioneine. Reaction R11023. No gene is listed for this step.

## Further reactions
- Imidazole-4-acetaldehyde => Imidazole-4-acetate. Imidazole-4-acetaldehyde + NAD+ + H2O <=> Imidazole-4-acetate + NADH + H+ (R04065, EC 1.2.1.3). Catalysed by aldehyde dehydrogenase (NAD+): ID554_08765, ID554_29500, ID554_30555.

## Modules complete in this genome
- Histidine biosynthesis, PRPP => histidine (M00026)
